Pathway: Nitrogen metabolism - Firmicutes bacterium ASF500
KEGG pathway fbs00910
Organism: Firmicutes bacterium ASF500 (Prokaryotes > Bacteria > other Bacillota > unclassified Bacillota)
The steps and any description are KEGG's general ones. This genome's genes are matched to them by orthology.
Only part of this genome's gene assignments is listed here.
Class: Metabolism > Energy metabolism

Reactions
- Ammonia => L-Glutamine. ATP + L-Glutamate + Ammonia <=> ADP + Orthophosphate + L-Glutamine (R00253, EC 6.3.1.2). Catalysed by glutamine synthetase: glnA_1 (N510_001321), glnA_2 (N510_001322), glnA_3 (N510_003091).
- L-Glutamate <=> Ammonia. L-Glutamate + NADP+ + H2O <=> 2-Oxoglutarate + Ammonia + NADPH + H+ (R00248, EC 1.4.1.13, 1.4.1.4). Catalysed by glutamate dehydrogenase (NADP+): gdh (N510_001769); glutamate synthase (NADPH) small chain: gltD (N510_000876).
- L-Glutamine => L-Glutamate. 2 L-Glutamate + NADP+ <=> L-Glutamine + 2-Oxoglutarate + NADPH + H+ (R00114, EC 1.4.1.13). Catalysed by glutamate synthase (NADPH) small chain: gltD.
